Quorum sensing - Bacteroides parvus
KEGG pathway bhum02024
Organism: Bacteroides parvus (Prokaryotes > Bacteria > Bacteroidota > Bacteroides)
Derived from the reference map by orthology, which does not show that the pathway is active here.
Class: Cellular Processes > Cellular community - prokaryotes

Quorum sensing (QS) is a regulatory system that allows bacteria to share information about cell density and adjust gene expression accordingly. All QS bacteria produce and release chemical signal molecules called autoinducers (AIs) that increase in concentration as a function of cell density. The most commonly studied AIs belong to one of the following three categories: acylated homoserine lactones, also referred to as AI-1, used by Gram-negative bacteria; peptide signals, used by Gram-positive bacteria; and AI-2, used by both Gram-negative and Gram-positive bacteria. QS can be divided into at least 4 steps: production of AIs by the bacterial cell; release of AIs, either actively or passively, into the surrounding environment; recognition of AIs by specific receptors; and leading to changes in gene regulation once they exceed a threshold concentration. The processes controlled by QS include virulence, competence, conjugation, antibiotic production, motility, sporulation, and biofilm formation.

## Interactions and regulation (reference wiring, genes placed by orthology)
* JXR92_003180 [luxS] is linked to R-THMF (relation type not given).

## Genes
* JXR92_003180: S-ribosylhomocysteine lyase [K07173; EC 4.4.1.21]
* JXR92_013980: anthranilate synthase component I family protein [K01657; EC 4.1.3.27]
* JXR92_013985: aminodeoxychorismate/anthranilate synthase component II [K01658; EC 4.1.3.27]
* JXR92_014520: glutamate decarboxylase [K01580; EC 4.1.1.15]
* JXR92_014535: amino acid permease [K20265]
* JXR92_000050: long-chain fatty acid--CoA ligase [K01897; EC 6.2.1.3]
* JXR92_002440: AMP-dependent synthetase/ligase [K01897; EC 6.2.1.3]
* JXR92_010530: long-chain fatty acid--CoA ligase [K01897; EC 6.2.1.3]
* JXR92_013630: long-chain fatty acid--CoA ligase [K01897; EC 6.2.1.3]
* JXR92_001590: glycoside hydrolase family 26 protein [K01218; EC 3.2.1.78]
* JXR92_001655: hypothetical protein [K01218; EC 3.2.1.78]
* ribD (JXR92_001900): bifunctional diaminohydroxyphosphoribosylaminopyrimidine deaminase/5-amino-6-(5-phosphoribosylamino)uracil reductase RibD [K11752; EC 3.5.4.26, 1.1.1.193]
* JXR92_003980: TolC family protein [K18139]
* JXR92_004925: TolC family protein [K18139]
* JXR92_010020: efflux transporter outer membrane subunit [K18139]
* yidC (JXR92_012500): membrane protein insertase YidC [K03217]
* secDF (JXR92_003075): protein translocase subunit SecDF [K12257]
* secE (JXR92_005920): preprotein translocase subunit SecE [K03073]
* secG (JXR92_016335): preprotein translocase subunit SecG [K03075]
* secY (JXR92_006085): preprotein translocase subunit SecY [K03076]
* yajC (JXR92_015930): preprotein translocase subunit YajC [K03210]
* secA (JXR92_016410): preprotein translocase subunit SecA [K03070; EC 7.4.2.8]
* ftsY (JXR92_013495): signal recognition particle-docking protein FtsY [K03110]
* ffh (JXR92_015230): signal recognition particle protein [K03106; EC 3.6.5.4]

## Compounds on the reference map, across all species
Oxygen; Orthophosphate; Sulfate; Succinate semialdehyde; 4-Aminobutanoate; L-Noradrenaline; L-Adrenaline; L-Fucose; N-Butyryl-L-homoserine lactone; N-(3-Oxooctanoyl)homoserine lactone; N-Heptanoylhomoserine lactone; N-(3-Hydroxy-7-cis-tetradecenoyl)homoserine lactone; 2-Heptyl-3-hydroxy-quinolone; AI-2; 3',5'-Cyclic diGMP; CAI-1; N-Acyl-L-homoserine lactone; cis-11-Methyl-2-dodecenoic acid; 2-Heptyl-4(1H)-quinolone; N-(4-Coumaroyl)-L-homoserine lactone; (4S)-4-Hydroxy-5-phosphooxypentane-2,3-dione; N-(3-Hydroxybutanoyl)-L-homoserine lactone; N-Hexanoyl-L-homoserine lactone; N-(3-Oxohexanoyl)-L-homoserine lactone; N-Octanoyl-L-homoserine lactone; N-3-Hydroxyoctanoyl-L-homoserine lactone; N-3-Oxo-dodecanoyl-L-homoserine lactone; cis-2-Dodecenoic acid; AIP-1; CSP; CSP; Blp; SHP2; SHP3; cCF10; iCF10; cAD1; iAD1; ComX pheromone; PhrA pentapeptide; PhrC pentapeptide; PhrE pentapeptide; PhrF pentapeptide; PhrG pentapeptide; PhrH pentapeptide; PhrK pentapeptide; NprX peptide; PapR peptide; AIP-2; AIP-3; AIP-4; AgrD peptide; AgrD1 peptide; GBAP; R-THMF

## Related pathways
* Flagellar assembly
